Organism: Zoysia pacifica
Source: PlantRegMap
Method: promoter motif matches that lie in conserved elements or pass the FunTFBS conservation filter

Targets with a functional binding site (FunTFBS) (38):
Zpz_sc00275.1.g00500.1.am.mkhc, Zpz_sc03787.1.g00020.1.sm.mk, Zpz_sc00306.1.g00370.1.am.mkhc, Zpz_sc00014.1.g00050.1.sm.mk, Zpz_sc00672.1.g00070.1.sm.mk, Zpz_sc00996.1.g00160.1.sm.mk, Zpz_sc00641.1.g00140.1.sm.mkhc, Zpz_sc02108.1.g00040.1.am.mk, Zpz_sc02837.1.g00010.1.am.mk, Zpz_sc00621.1.g00030.1.sm.mk, Zpz_sc00429.1.g00040.1.sm.mkhc, Zpz_sc00094.1.g00260.1.sm.mk, Zpz_sc03705.1.g00020.1.sm.mkhc, Zpz_sc04481.1.g00020.1.sm.mkhc, Zpz_sc00275.1.g00490.1.am.mkhc, Zpz_sc00871.1.g00090.1.sm.mk, Zpz_sc01328.1.g00090.1.am.mk, Zpz_sc03436.1.g00020.1.am.mk, Zpz_sc02151.1.g00030.1.sm.mkhc, Zpz_sc00451.1.g00010.1.am.mk, Zpz_sc02363.1.g00030.1.am.mk, Zpz_sc02864.1.g00060.1.am.mkhc, Zpz_sc01941.1.g00010.1.am.mk, Zpz_sc00231.1.g00090.1.sm.mk, Zpz_sc00039.1.g00440.1.am.mk,
Zpz_sc03810.1.g00040.1.sm.mk, Zpz_sc02837.1.g00020.1.am.mk, Zpz_sc00331.1.g00080.1.am.mk, Zpz_sc02754.1.g00050.1.am.mk, Zpz_sc00007.1.g00270.1.sm.mkhc, Zpz_sc00019.1.g00080.1.sm.mkhc, Zpz_sc03436.1.g00030.1.am.mk, Zpz_sc01793.1.g00100.1.sm.mk, Zpz_sc00067.1.g00220.1.am.mk, Zpz_sc00018.1.g00480.1.am.mk, Zpz_sc00631.1.g00190.1.sm.mkhc, Zpz_sc02864.1.g00070.1.sm.mkhc, Zpz_sc01182.1.g00060.1.es.mkhc

Targets with a motif in a conserved element (134):
Zpz_sc03028.1.g00100.1.sm.mk, Zpz_sc01296.1.g00040.1.sm.mkhc, Zpz_sc01140.1.g00150.1.am.mk, Zpz_sc01988.1.g00060.1.sm.mk, Zpz_sc03328.1.g00050.1.sm.mk, Zpz_sc00266.1.g00010.1.am.mk, Zpz_sc00027.1.g00940.1.am.mkhc, Zpz_sc01608.1.g00180.1.am.mkhc, Zpz_sc02648.1.g00030.1.am.mkhc, Zpz_sc00475.1.g00330.1.sm.mk, Zpz_sc01078.1.g00010.1.sm.mk, Zpz_sc00036.1.g00370.1.am.mk, Zpz_sc02615.1.g00030.1.sm.mk, Zpz_sc00272.1.g00240.1.am.mkhc, Zpz_sc00273.1.g00200.1.am.mk, Zpz_sc02503.1.g00010.1.am.mk, Zpz_sc00957.1.g00030.1.am.mkhc, Zpz_sc02759.1.g00090.1.sm.mk, Zpz_sc01308.1.g00120.1.sm.mk, Zpz_sc00951.1.g00030.1.am.mkhc, Zpz_sc02604.1.g00020.1.es.mkhc, Zpz_sc02646.1.g00070.1.am.mk, Zpz_sc00475.1.g00010.1.am.mk, Zpz_sc00554.1.g00280.1.am.mk, Zpz_sc00586.1.g00050.1.am.mk,
Zpz_sc05001.1.g00030.1.am.mk, Zpz_sc01427.1.g00160.1.am.mk, Zpz_sc02759.1.g00100.1.am.mk, Zpz_sc00670.1.g00060.1.sm.mkhc, Zpz_sc02130.1.g00120.1.sm.mk, Zpz_sc02300.1.g00020.1.am.mk, Zpz_sc00471.1.g00010.1.am.mk, Zpz_sc01595.1.g00040.1.am.mk, Zpz_sc00531.1.g00060.1.am.mk, Zpz_sc01012.1.g00160.1.am.mk, Zpz_sc00138.1.g00100.1.sm.mkhc, Zpz_sc00221.1.g00030.1.sm.mk, Zpz_sc03152.1.g00010.1.am.mk, Zpz_sc02377.1.g00020.1.am.mk, Zpz_sc00208.1.g00440.1.am.mk, Zpz_sc00234.1.g00480.1.sm.mk, Zpz_sc03303.1.g00040.1.am.mk, Zpz_sc01034.1.g00020.1.am.mkhc, Zpz_sc01421.1.g00190.1.am.mkhc, Zpz_sc00631.1.g00090.1.sm.mkhc, Zpz_sc00033.1.g00730.1.sm.mk, Zpz_sc04109.1.g00060.1.am.mk, Zpz_sc00522.1.g00410.1.sm.mk, Zpz_sc00194.1.g00390.1.sm.mk, Zpz_sc00149.1.g00470.1.am.mk,
Zpz_sc00844.1.g00120.1.am.mk, Zpz_sc00982.1.g00170.1.sm.mk, Zpz_sc00136.1.g00030.1.am.mkhc, Zpz_sc04549.1.g00010.1.sm.mk, Zpz_sc02202.1.g00070.1.am.mk, Zpz_sc03782.1.g00010.1.am.mk, Zpz_sc01670.1.g00070.1.sm.mk, Zpz_sc01001.1.g00010.1.sm.mk, Zpz_sc00395.1.g00390.1.sm.mkhc, Zpz_sc02646.1.g00080.1.sm.mk, Zpz_sc00356.1.g00380.1.am.mk, Zpz_sc02258.1.g00020.1.sm.mk, Zpz_sc01105.1.g00090.1.sm.mk, Zpz_sc02964.1.g00010.1.sm.mkhc, Zpz_sc02438.1.g00080.1.am.mk, Zpz_sc01047.1.g00150.1.am.mk, Zpz_sc00056.1.g00320.1.es.mkhc, Zpz_sc00047.1.g00200.1.am.mk, Zpz_sc02763.1.g00090.1.sm.mk, Zpz_sc02009.1.g00150.1.am.mk, Zpz_sc00117.1.g00120.1.am.mkhc, Zpz_sc00628.1.g00370.1.sm.mkhc, Zpz_sc03935.1.g00080.1.sm.mk, Zpz_sc00263.1.g00130.1.sm.mkhc, Zpz_sc00302.1.g00040.1.am.mk,
Zpz_sc03711.1.g00020.1.sm.mk, Zpz_sc00277.1.g00250.1.sm.mk, Zpz_sc04337.1.g00010.1.am.mk, Zpz_sc00058.1.g00610.1.am.mk, Zpz_sc00343.1.g00020.1.am.mk, Zpz_sc00530.1.g00220.1.am.mk, Zpz_sc00201.1.g00080.1.am.mk, Zpz_sc00676.1.g00020.1.sm.mkhc, Zpz_sc00201.1.g00120.1.sm.mk, Zpz_sc00835.1.g00130.1.sm.mk, Zpz_sc00494.1.g00030.1.sm.mk, Zpz_sc00370.1.g00040.1.am.mk, Zpz_sc00227.1.g00140.1.am.mk, Zpz_sc00003.1.g01390.1.am.mk, Zpz_sc01711.1.g00070.1.sm.mk, Zpz_sc04368.1.g00010.1.am.mk, Zpz_sc04836.1.g00020.1.sm.mk, Zpz_sc00407.1.g00280.1.am.mk, Zpz_sc00485.1.g00080.1.am.mk, Zpz_sc02156.1.g00110.1.sm.mkhc, Zpz_sc01990.1.g00040.1.am.mkhc, Zpz_sc01581.1.g00090.1.sm.mk, Zpz_sc00979.1.g00200.1.am.mk, Zpz_sc03333.1.g00030.1.am.mk, Zpz_sc00366.1.g00180.1.am.mkhc,
Zpz_sc00094.1.g00200.1.am.mk, Zpz_sc01445.1.g00070.1.am.mkhc, Zpz_sc02536.1.g00010.1.am.mk, Zpz_sc02218.1.g00050.1.am.mk, Zpz_sc03231.1.g00050.1.sm.mk, Zpz_sc03530.1.g00030.1.sm.mk, Zpz_sc02842.1.g00030.1.am.mkhc, Zpz_sc00109.1.g00320.1.sm.mk, Zpz_sc00997.1.g00040.1.am.mk, Zpz_sc00115.1.g00340.1.am.mk, Zpz_sc05048.1.g00030.1.sm.mk, Zpz_sc03393.1.g00010.1.am.mk, Zpz_sc02537.1.g00030.1.sm.mkhc, Zpz_sc01063.1.g00010.1.am.mk, Zpz_sc01850.1.g00120.1.am.mk, Zpz_sc00527.1.g00160.1.sm.mk, Zpz_sc02767.1.g00030.1.sm.mkhc, Zpz_sc00271.1.g00020.1.am.mk, Zpz_sc00275.1.g00380.1.am.mkhc, Zpz_sc00549.1.g00090.1.sm.mkhc, Zpz_sc00033.1.g00720.1.am.mk, Zpz_sc05187.1.g00010.1.am.mk, Zpz_sc04071.1.g00020.1.am.mk, Zpz_sc01288.1.g00050.1.am.mk, Zpz_sc00794.1.g00160.1.sm.mk,
Zpz_sc01659.1.g00100.1.am.mk, Zpz_sc01099.1.g00050.1.am.mk, Zpz_sc00958.1.g00070.1.sm.mk, Zpz_sc00115.1.g00480.1.sm.mkhc, Zpz_sc03546.1.g00050.1.am.mk, Zpz_sc01245.1.g00130.1.sm.mk, Zpz_sc04110.1.g00040.1.am.mkhc, Zpz_sc00159.1.g00100.1.sm.mk, Zpz_sc00263.1.g00150.1.sm.mk

Regulon: Zpz_sc00890.1.g00190.1.sm.mk targets
